Polypeptide chain elongation in Aquaticitalea lipolytica

Class: Protein biosynthesis. Proteins placed by automatic annotation (unreviewed entries).

Other members. Genes: efp (GCM10011531_15360, A0A8J2XIW8)
